# Starch and sucrose metabolism - Kribbella flavida
KEGG pathway kfl00500
Organism: Kribbella flavida (Prokaryotes > Bacteria > Actinomycetota > Kribbella)
Derived from the reference map by orthology, which does not show that the pathway is active here.
Class: Metabolism > Carbohydrate metabolism

Trehalose biosynthesis, D-glucose-1P => trehalose (module M00565, partly present):
1) D-Glucose 1-phosphate => ADP-glucose. ATP + D-Glucose 1-phosphate <=> Diphosphate + ADP-glucose (R00948, EC 2.7.7.27). Catalysed by glucose-1-phosphate adenylyltransferase: Kfla_5496.
2) ADP-glucose => Amylose. Reaction R02421. No gene is listed for this step.
3) Amylose <=> Starch (R02110, EC 2.4.1.18). Catalysed by 1,4-alpha-glucan branching enzyme: Kfla_4953.
4) Starch => Maltodextrin. Starch + n H2O <=> (n+1) Maltodextrin (R11261, EC 3.2.1.68). Catalysed by isoamylase: Kfla_0736, Kfla_4935.
5) Maltodextrin <=> 1-alpha-D-[(1->4)-alpha-D-Glucosyl](n-1)-alpha-D-glucopyranoside (R01824, EC 5.4.99.15). Catalysed by (1->4)-alpha-D-glucan 1-alpha-D-glucosylmutase: Kfla_0737.
6) 1-alpha-D-[(1->4)-alpha-D-Glucosyl](n-1)-alpha-D-glucopyranoside => alpha,alpha-Trehalose. 1-alpha-D-[(1->4)-alpha-D-Glucosyl](n-1)-alpha-D-glucopyranoside + H2O <=> alpha,alpha-Trehalose + Maltodextrin (R11256, EC 3.2.1.141). Catalysed by maltooligosyltrehalose trehalohydrolase: Kfla_0738.

Glycogen degradation, glycogen => glucose-6P (module M00855, partly present):
1) Starch => D-Glucose 1-phosphate. Starch + Orthophosphate <=> Amylose + D-Glucose 1-phosphate (R02111, EC 2.4.1.1). Catalysed by glycogen phosphorylase: Kfla_4940; 4-alpha-glucanotransferase: Kfla_2240.
2) D-Glucose 1-phosphate <=> D-Glucose 6-phosphate (R08639, EC 5.4.2.2). Catalysed by phosphoglucomutase: Kfla_4582.

Further reactions:
  D-Glucose 1-phosphate => UDP-glucose. UTP + D-Glucose 1-phosphate <=> Diphosphate + UDP-glucose (R00289, EC 2.7.7.9). Catalysed by UTP--glucose-1-phosphate uridylyltransferase: Kfla_5768.
  D-Glucose => D-Glucose 6-phosphate. ATP + D-Glucose <=> ADP + D-Glucose 6-phosphate (R00299, EC 2.7.1.2). Catalysed by glucokinase: Kfla_0661, Kfla_2585, Kfla_2820, Kfla_2821, Kfla_5879.
  D-Glucose 6-phosphate <=> D-Fructose 6-phosphate (R00771, EC 5.3.1.9). Catalysed by glucose-6-phosphate isomerase: Kfla_3270.
  UDP-glucose + D-Glucose 6-phosphate => alpha,alpha'-Trehalose 6-phosphate. UDP-glucose + alpha-D-Glucose 6-phosphate <=> UDP + alpha,alpha'-Trehalose 6-phosphate (R02737, EC 2.4.1.15). Catalysed by trehalose 6-phosphate synthase: Kfla_1215.
  alpha,alpha'-Trehalose 6-phosphate => alpha,alpha-Trehalose. alpha,alpha'-Trehalose 6-phosphate + H2O <=> alpha,alpha-Trehalose + Orthophosphate (R02778, EC 3.1.3.12). Catalysed by trehalose 6-phosphate phosphatase: Kfla_1220.
  D-Glucose 1-phosphate + ADP-glucose => alpha-Maltose 1-phosphate. ADP-glucose + D-Glucose 1-phosphate <=> ADP + alpha-Maltose 1-phosphate (R11530, EC 2.4.1.342). Catalysed by alpha-maltose-1-phosphate synthase: Kfla_2038, Kfla_5498.
  alpha-Maltose 1-phosphate => Amylose. alpha-Maltose 1-phosphate + Amylose(n) <=> Orthophosphate + Amylose(n+2) (R09994, EC 2.4.99.16). Catalysed by starch synthase (maltosyl-transferring): Kfla_4941.
  Cellobiose => D-Glucose. Cellobiose + H2O <=> 2 D-Glucose (R00306, EC 3.2.1.21). Catalysed by beta-glucosidase: Kfla_1825, Kfla_3310, Kfla_4693, Kfla_6337; beta-glucosidase: Kfla_1071, Kfla_3926, Kfla_5258, Kfla_5268, Kfla_5276.
  6-Phospho-beta-D-glucosyl-(1,4)-D-glucose => D-Glucose 6-phosphate + D-Glucose. 6-Phospho-beta-D-glucosyl-(1,4)-D-glucose + H2O <=> D-Glucose + D-Glucose 6-phosphate (R00839, EC 3.2.1.86). Catalysed by 6-phospho-beta-glucosidase: Kfla_1196, Kfla_4763.
  Cellulose => Cellodextrin. Cellulose + H2O <=> Cellulose + Cellodextrin (R11307, EC 3.2.1.4). Catalysed by endoglucanase: Kfla_1714, Kfla_2097.
  Cellodextrin => Cellobiose + D-Glucose. Cellodextrin + (n-2) H2O <=> (n-2) D-Glucose + Cellobiose (R02887, EC 3.2.1.21). Catalysed by beta-glucosidase: Kfla_1825, Kfla_3310, Kfla_4693, Kfla_6337; beta-glucosidase: Kfla_1071, Kfla_3926, Kfla_5258, Kfla_5268, Kfla_5276.
  Cellodextrin <=> Cellobiose (R11308, EC 3.2.1.4). Catalysed by endoglucanase: Kfla_1714, Kfla_2097.
  Starch <=> Dextrin + Maltose (R02112, EC 3.2.1.1, 3.2.1.133). Catalysed by cyclomaltodextrinase / maltogenic alpha-amylase / neopullulanase: Kfla_6722; maltose alpha-D-glucosyltransferase / alpha-amylase: Kfla_4951.
  Maltose => D-Glucose. Maltose + H2O <=> 2 D-Glucose (R00028, EC 3.2.1.20). Catalysed by alpha-glucosidase: Kfla_1057, Kfla_1104, Kfla_1271, Kfla_2592, Kfla_2837, Kfla_4051, Kfla_4534, Kfla_4676.
  Maltose <=> alpha,alpha-Trehalose (R01557, EC 5.4.99.16). Catalysed by maltose alpha-D-glucosyltransferase / alpha-amylase: Kfla_4951.
  Maltose => D-Glucose + Amylose. Amylose + n D-Glucose <=> n Maltose (R05196, EC 2.4.1.25). Catalysed by 4-alpha-glucanotransferase: Kfla_2240.
  Maltose => alpha-Maltose 1-phosphate. ATP + Maltose <=> ADP + alpha-Maltose 1-phosphate (R09945, EC 2.7.1.175). Catalysed by maltokinase: Kfla_4952.
  Cyclomaltodextrin => Maltodextrin. Cyclomaltodextrin + H2O <=> Maltodextrin (R03122, EC 3.2.1.54). Catalysed by cyclomaltodextrinase / maltogenic alpha-amylase / neopullulanase: Kfla_6722.
  Maltodextrin => Maltose. Maltodextrin + H2O <=> Maltose (R11262, EC 3.2.1.1, 3.2.1.133). Catalysed by cyclomaltodextrinase / maltogenic alpha-amylase / neopullulanase: Kfla_6722; maltose alpha-D-glucosyltransferase / alpha-amylase: Kfla_4951.
  Sucrose => D-Glucose + D-Fructose. Sucrose + H2O <=> D-Fructose + D-Glucose (R00801, EC 3.2.1.20). Catalysed by alpha-glucosidase: Kfla_1057, Kfla_1104, Kfla_1271, Kfla_2592, Kfla_2837, Kfla_4051, Kfla_4534, Kfla_4676.
  D-Fructose => D-Fructose 6-phosphate. ATP + D-Fructose <=> ADP + D-Fructose 6-phosphate (R00760, EC 2.7.1.4). Catalysed by fructokinase: Kfla_5588.
  beta-D-Glucoside => D-Glucose. beta-D-Glucoside + H2O <=> D-Glucose + ROH (R03527, EC 3.2.1.21). Catalysed by beta-glucosidase: Kfla_1825, Kfla_3310, Kfla_4693, Kfla_6337; beta-glucosidase: Kfla_1071, Kfla_3926, Kfla_5258, Kfla_5268, Kfla_5276.
